Pentose phosphate pathway in Kroppenstedtia pulmonis

Class: Carbohydrate degradation. Proteins placed by automatic annotation (unreviewed entries).

Sub-pathway: D-glyceraldehyde 3-phosphate and beta-D-fructose 6-phosphate from D-ribose 5-phosphate and D-xylulose 5-phosphate (non-oxidative stage)
Step 2 of 3: transaldolase (EC 2.2.1.2). Genes: fsa (GXN76_15655, A0A7D4B3W7)
  D-sedoheptulose 7-phosphate + D-glyceraldehyde 3-phosphate = D-erythrose 4-phosphate + beta-D-fructose 6-phosphate [RHEA:17053]
